A KEGG organism pathway
Organism: Rhodococcus erythropolis CCM2595 (Prokaryotes > Bacteria > Actinomycetota > Rhodococcus)
Genes are placed on KEGG's reference pathway by orthology. The organism may not use every step.

[Reaction sequence 1]
1) L-Aspartate => 4-Phospho-L-aspartate. ATP + L-Aspartate <=> ADP + 4-Phospho-L-aspartate (R00480, EC 2.7.2.4). Catalysed by aspartate kinase: O5Y_02025.
2) 4-Phospho-L-aspartate => L-Aspartate 4-semialdehyde. L-Aspartate 4-semialdehyde + Orthophosphate + NADP+ <=> 4-Phospho-L-aspartate + NADPH + H+ (R02291, EC 1.2.1.11). Catalysed by aspartate-semialdehyde dehydrogenase: O5Y_02030.
3) L-Aspartate 4-semialdehyde => (2S,4S)-4-Hydroxy-2,3,4,5-tetrahydrodipicolinate. L-Aspartate 4-semialdehyde + Pyruvate <=> (2S,4S)-4-Hydroxy-2,3,4,5-tetrahydrodipicolinate + H2O (R10147, EC 4.3.3.7). Catalysed by 4-hydroxy-tetrahydrodipicolinate synthase: O5Y_04230, O5Y_12545, O5Y_15885, O5Y_20905.
4) (2S,4S)-4-Hydroxy-2,3,4,5-tetrahydrodipicolinate => 2,3,4,5-Tetrahydrodipicolinate. 2,3,4,5-Tetrahydrodipicolinate + NAD+ + H2O <=> (2S,4S)-4-Hydroxy-2,3,4,5-tetrahydrodipicolinate + NADH + H+ (R04198, EC 1.17.1.8). Catalysed by 4-hydroxy-tetrahydrodipicolinate reductase: O5Y_12340. Alternatively: 2,3,4,5-Tetrahydrodipicolinate + NADP+ + H2O <=> (2S,4S)-4-Hydroxy-2,3,4,5-tetrahydrodipicolinate + NADPH + H+ (R04199, EC 1.17.1.8). Catalysed by 4-hydroxy-tetrahydrodipicolinate reductase: O5Y_12340.
5) 2,3,4,5-Tetrahydrodipicolinate => N-Succinyl-2-L-amino-6-oxoheptanedioate. Succinyl-CoA + 2,3,4,5-Tetrahydrodipicolinate + H2O <=> CoA + N-Succinyl-2-L-amino-6-oxoheptanedioate (R04365, EC 2.3.1.117). Catalysed by 2,3,4,5-tetrahydropyridine-2,6-dicarboxylate N-succinyltransferase: O5Y_19500.
6) N-Succinyl-2-L-amino-6-oxoheptanedioate <=> N-Succinyl-LL-2,6-diaminoheptanedioate. N-Succinyl-LL-2,6-diaminoheptanedioate + 2-Oxoglutarate <=> N-Succinyl-2-L-amino-6-oxoheptanedioate + L-Glutamate (R04475, EC 2.6.1.17). Catalysed by acetylornithine/N-succinyldiaminopimelate aminotransferase: argD (O5Y_15140); N-succinyldiaminopimelate aminotransferase: O5Y_22065.
7) N-Succinyl-LL-2,6-diaminoheptanedioate => LL-2,6-Diaminoheptanedioate. N-Succinyl-LL-2,6-diaminoheptanedioate + H2O <=> Succinate + LL-2,6-Diaminoheptanedioate (R02734, EC 3.5.1.18). Catalysed by succinyl-diaminopimelate desuccinylase: O5Y_19495, O5Y_25065.
8) LL-2,6-Diaminoheptanedioate <=> meso-2,6-Diaminoheptanedioate (R02735, EC 5.1.1.7). Catalysed by diaminopimelate epimerase: dapF (O5Y_12710).
9) meso-2,6-Diaminoheptanedioate => L-Lysine. meso-2,6-Diaminoheptanedioate <=> L-Lysine + CO2 (R00451, EC 4.1.1.20). Catalysed by diaminopimelate decarboxylase: O5Y_17860, O5Y_18200.

[Further reactions]
- 2-Oxoadipate <=> L-2-Aminoadipate. L-2-Aminoadipate + 2-Oxoglutarate <=> 2-Oxoadipate + L-Glutamate (R01939, EC 2.6.1.39). Catalysed by 2-aminoadipate transaminase: O5Y_09920.
- meso-2,6-Diaminoheptanedioate => UDP-N-acetylmuramoyl-L-alanyl-gamma-D-glutamyl-meso-2,6-diaminopimelate. ATP + UDP-N-acetylmuramoyl-L-alanyl-D-glutamate + meso-2,6-Diaminoheptanedioate <=> ADP + Orthophosphate + UDP-N-acetylmuramoyl-L-alanyl-gamma-D-glutamyl-meso-2,6-diaminopimelate (R02788, EC 6.3.2.13). Catalysed by UDP-N-acetylmuramoyl-L-alanyl-D-glutamate--2,6-diaminopimelate ligase: murE (O5Y_16295).
- UDP-N-acetylmuramoyl-L-alanyl-gamma-D-glutamyl-meso-2,6-diaminopimelate => UDP-N-acetylmuramoyl-L-alanyl-D-glutamyl-6-carboxy-L-lysyl-D-alanyl-D-alanine. ATP + UDP-N-acetylmuramoyl-L-alanyl-gamma-D-glutamyl-meso-2,6-diaminopimelate + D-Alanyl-D-alanine <=> ADP + Orthophosphate + UDP-N-acetylmuramoyl-L-alanyl-D-glutamyl-6-carboxy-L-lysyl-D-alanyl-D-alanine (R04617, EC 6.3.2.10). Catalysed by UDP-N-acetylmuramoyl-tripeptide--D-alanyl-D-alanine ligase: O5Y_16290.
- L-Homoserine <=> L-Aspartate 4-semialdehyde. L-Homoserine + NAD+ <=> L-Aspartate 4-semialdehyde + NADH + H+ (R01773, EC 1.1.1.3). Catalysed by homoserine dehydrogenase: O5Y_18195.
- L-Homoserine <=> L-Aspartate 4-semialdehyde. L-Homoserine + NADP+ <=> L-Aspartate 4-semialdehyde + NADPH + H+ (R01775, EC 1.1.1.3). Catalysed by homoserine dehydrogenase: O5Y_18195.

This pathway is Lysine biosynthesis - Rhodococcus erythropolis CCM2595.
KEGG pathway rey00300
Class: Metabolism > Amino acid metabolism

[Modules complete in this genome]
- Lysine biosynthesis, succinyl-DAP pathway, aspartate => lysine (M00016)
